(R,R)-butane-2,3-diol biosynthesis in Oceanidesulfovibrio indonesiensis

Class: Polyol metabolism. Proteins placed by automatic annotation (unreviewed entries).

Sub-pathway: (R,R)-butane-2,3-diol from pyruvate
Step 2 of 3: acetolactate decarboxylase (EC 4.1.1.5). Genes: budA (DPQ33_13945, A0A7M3MCU4)
  (2S)-2-acetolactate + H(+) = (R)-acetoin + CO2 [RHEA:21580]
